L-valine degradation in Paraburkholderia dioscoreae

Class: Amino-acid degradation. Proteins placed by automatic annotation (unreviewed entries).

Member: 3-hydroxyisobutyrate dehydrogenase (EC 1.1.1.31). Genes: PDMSB3_2022 (A0A5Q4ZMX1)
  3-hydroxy-2-methylpropanoate + NAD(+) = 2-methyl-3-oxopropanoate + NADH + H(+) [RHEA:17681]
